p75NTR regulates axonogenesis

Organism: Sus scrofa
Source: Reactome R-SSC-193697; GO: regulation of axonogenesis (GO:0050770)

Inferred computationally, by protein orthology, from the curated human pathway; names of forms and residue numbers follow that pathway's proteins.

Part of: p75 NTR receptor-mediated signalling
Sub-pathways:
- Axonal growth inhibition (RHOA activation)
- Axonal growth stimulation

Evidence (PubMed): 17335080

Participating genes (sub-pathways included) (9): ARHGDIA, LINGO1, MAG, MCF2, NGF, NGFR, OMG, RHOA, RTN4